# Fanconi anemia complementation group J

Organism: Mus musculus
Source: Rat Genome Database disease ontology annotations
Evidence codes: ISO sequence orthology

A Fanconi anemia that has material basis in homozygous or compound heterozygous mutation in the BRIP1 gene on chromosome 17q22.

Genes annotated directly (1):
- Brip1 (BRCA1 interacting protein C-terminal helicase 1): ISO from CTD; ISO from OMIM; ISO from ClinVar PMID:11301010; 1 more

Identifier: DOID:0111097
Synonyms: FANCJ
Parent terms: is a monogenic disease; is a Fanconi anemia
